RNA biosynthesis > transcriptional regulation > bZIP  transcription factor superfamily > transcription factor (HY5)
Tarenaya hassleriana, MapMan bin assignment (PLAZA 5.0)

Identifier: 15.5.4.3
Parent bin: RNA biosynthesis > transcriptional regulation > bZIP  transcription factor superfamily

Genes assigned to this bin (3):
- THA.LOC104815040
- THA.LOC104821818
- THA.LOC104803666
